A KEGG organism pathway
Organism: Candidatus Liberibacter asiaticus psy62 (Prokaryotes > Bacteria > Alphaproteobacteria > Liberibacter)
The steps and any description are KEGG's general ones. This genome's genes are matched to them by orthology.

Genes:
  CLIBASIA_01340: endonuclease III [K10773; EC 3.2.2.-, 4.2.99.18]
  CLIBASIA_04880: uracil-DNA glycosylase [K03648; EC 3.2.2.27]
  mutY (CLIBASIA_01820): A/G-specific adenine glycosylase [K03575; EC 3.2.2.31]
  fpg (CLIBASIA_02560): formamidopyrimidine-DNA glycosylase [K10563; EC 3.2.2.23, 4.2.99.18]
  CLIBASIA_03150: putative uracil-DNA glycosylase [K21929; EC 3.2.2.27]
  xthA (CLIBASIA_00865): exodeoxyribonuclease III protein [K01142; EC 3.1.11.2]
  recJ (CLIBASIA_04000): single-stranded-DNA-specific exonuclease protein [K07462; EC 3.1.-.-]
  ligA (CLIBASIA_05395): NAD-dependent DNA ligase LigA [K01972; EC 6.5.1.2]

The pathway described above: Base excision repair - Candidatus Liberibacter asiaticus psy62
KEGG pathway las03410
Class: Genetic Information Processing > Replication and repair
